2741495.3 (emmamglass/ProbioticsAndWomensHealth): Ubiquinone and other terpenoid-quinone biosynthesis
Organism: Sphingomonas hominis
21 reactions and 33 genes.
The model file names no subsystems; reactions are grouped by the subsystem or pathway that their identifiers have in BiGG, VMH, KEGG or MetaCyc, so a group may be only a fragment of its pathway.
Identifiers like sud:ST398NM01_0111 are KEGG genes, often of other species, which seem to stand in for this genome's matching genes.

1. S-Adenosyl-L-Methione:Demethylmenaquinone Methyltransferase (rxn06831_c), EC 2.1.1.163
   2dmmq7 + S-Adenosyl-L-methionine ⇌ mql7 + S-Adenosyl-homocysteine + H+  (cytosol)
   Genes: sud:ST398NM01_0111 or rbar:AWN76_000685 or nog:GKE62_04695 or spzr:G5C33_07015 or gru:GCWB2_05170 or sde:Sde_0177

2. R08774 (rxn15783_c), EC 2.1.1.201
   S-Adenosyl-L-methionine + 2-Polyprenyl-6-methoxy-1,4-benzoquinone ⇌ S-Adenosyl-homocysteine + 2-Polyprenyl-3-methyl-6-methoxy-1,4-benzoquinone + H+  (cytosol)
   Genes: sud:ST398NM01_0111 or rbar:AWN76_000685 or nog:GKE62_04695 or spzr:G5C33_07015 or gru:GCWB2_05170 or sde:Sde_0177

3. S-adenosyl-L-methione:demethylmenaquinol methyltransferase (rxn16584_c), EC 2.1.1.163
   Demethylmenaquinol + S-Adenosyl-L-methionine ⇌ Menaquinol + S-Adenosyl-homocysteine + H+  (cytosol)
   Genes: sud:ST398NM01_0111 or rbar:AWN76_000685 or nog:GKE62_04695 or spzr:G5C33_07015 or gru:GCWB2_05170 or sde:Sde_0177

4. R05614 (rxn32357_c), EC 2.1.1.64
   2-Octaprenyl-3-methyl-5-hydroxy-6-methoxy-1,4-benzoquinone + S-Adenosyl-L-methionine ⇌ Ubiquinone-8 + S-Adenosyl-homocysteine + 3 H+  (cytosol)
   Genes: kphy:AOZ06_46915 or nsi:A6J88_04270 or gog:C1280_12740 or stax:MC45_14695 or ros:CTJ15_09940 or spau:DRN02_013925

5. S-Adenosyl-L-Methionine:3-(All-Trans-Octaprenyl)Benzene-1,2-Diol 2-O-Methyltransferase (rxn03395_c), EC 2.1.1.222
   2-Octaprenyl-6-hydroxyphenol + S-Adenosyl-L-methionine ⇌ 2-Octaprenyl-6-methoxyphenol + S-Adenosyl-homocysteine + H+  (cytosol)
   Genes: kphy:AOZ06_46915 or nsi:A6J88_04270 or gog:C1280_12740 or stax:MC45_14695 or ros:CTJ15_09940 or spau:DRN02_013925

6. S-Adenosyl-L-Methionine:3-Polyprenylcatechol 1-O-Methyltransferase; (rxn33220_c), EC 2.1.1.-, 2.1.1.222
   3-Polyprenylcatechol + S-Adenosyl-L-methionine ⇌ S-Adenosyl-homocysteine + H+ + 2-Polyprenyl-6-methoxyphenol  (cytosol)
   Genes: kphy:AOZ06_46915 or nsi:A6J88_04270 or gog:C1280_12740 or stax:MC45_14695 or ros:CTJ15_09940 or spau:DRN02_013925

7. R08781 (rxn15785_c), EC 2.1.1.114, 2.1.1.64
   S-Adenosyl-L-methionine + 2-Polyprenyl-3-methyl-5-hydroxy-6-methoxy-1,4-benzoquinone ⇌ S-Adenosyl-homocysteine + Q  (cytosol)
   Genes: kphy:AOZ06_46915 or nsi:A6J88_04270 or gog:C1280_12740 or stax:MC45_14695 or ros:CTJ15_09940 or spau:DRN02_013925

8. R08773 (rxn15782_c), EC 1.14.13.-
   2-Polyprenyl-6-methoxyphenol + O2 ⇌ 2-Polyprenyl-6-methoxy-1,4-benzoquinone + H2O  (cytosol)
   Genes: smy:BJP26_03235

9. Nadh:Menaquinone Oxidoreductase (rxn11156_c), EC 1.6.5.2
   NADH + H+ + mql7 ⇌ NAD + Menaquinol  (cytosol)
   Genes: sro:Sros_2210 or pact:CA264_10595 or esj:SJ05684_b55300 or stax:MC45_09520 or afs:AFR_33070 or dat:HRM2_16600

10. R08775 (rxn15784_c), EC 1.14.13.-
   2-Polyprenyl-3-methyl-6-methoxy-1,4-benzoquinone + NADPH + O2 ⇌ 2-Polyprenyl-3-methyl-5-hydroxy-6-methoxy-1,4-benzoquinone + H2O + NADP  (cytosol)
   Genes: hyr:BSY239_324 or snj:A7E77_06320

11. rxn03397_c, EC 2.1.1.201
   2-Octaprenyl-6-methoxy-1,4-benzoquinone + S-Adenosyl-L-methionine → 2-Octaprenyl-3-methyl-6-methoxy-1,4-benzoquinone + S-Adenosyl-homocysteine + H+  (cytosol)
   Genes: sud:ST398NM01_0111 or rbar:AWN76_000685 or nog:GKE62_04695 or spzr:G5C33_07015 or gru:GCWB2_05170 or sde:Sde_0177

12. rxn04674 (rxn04674_c), EC 2.1.1.163
   Demethylphylloquinone + S-Adenosyl-L-methionine → Vitamin K1 + S-Adenosyl-homocysteine + H+  (cytosol)
   Genes: sud:ST398NM01_0111 or rbar:AWN76_000685 or nog:GKE62_04695 or spzr:G5C33_07015 or gru:GCWB2_05170 or sde:Sde_0177

13. Sephchc Synthase (rxn17648_c), EC 2.2.1.9
   2-Oxoglutarate + Isochorismate + H+ → 2-Succinyl-5-enolpyruvyl-6-hydroxy-3-cyclohexene-1-carboxylate + CO2  (cytosol)
   Genes: tpi:TREPR_2540

14. RXN-2562 (rxn23800_c), EC 2.1.1.95
   delta-Tocopherol + S-Adenosyl-L-methionine → beta-Tocopherol + S-Adenosyl-homocysteine + H+  (cytosol)
   Genes: gei:GEI7407_0067

15. S-adenosyl-L-methionine:gamma-tocopherol 5-O-methyltransferase (rxn27334_c), EC 2.1.1.95
   gamma-Tocopherol + S-Adenosyl-L-methionine → Vitamin E + S-Adenosyl-homocysteine + H+  (cytosol)
   Genes: gei:GEI7407_0067

16. Tyrosine Transaminase (rxn37937_c), EC 2.6.1.1, 2.6.1.5, 2.6.1.57
   L-Tyrosine + 2-Oxoglutarate ⇌ p-hydroxyphenylpyruvate + L-Glutamate  (cytosol)
   Genes: snj:A7E77_08345 or skr:BRX40_04170

17. 4-Hydroxyphenylpyruvate-Dioxygenase-Rxn.E (rxn37995_c), EC 1.13.11.27
   O2 + p-hydroxyphenylpyruvate → CO2 + Homogentisate  (cytosol)
   Genes: sphf:DM480_05360

18. 4-Hydroxybenzoyl-CoA hydrolase (rxn00965_c), EC 3.1.2.23
   4-Hydroxybenzoyl-CoA + H2O → CoA + H+ + 4-Hydroxybenzoate  (cytosol)
   Genes: hja:BST95_18820 or kak:Kalk_19945 or sphi:TS85_01650 or avn:Avin_36680

19. All-Trans-Octaprenyl-Diphosphate:4-Hydroxybenzoate 3-Octaprenyltransferase (rxn03893_c), EC 2.5.1.-, 2.5.1.39
   4-Hydroxybenzoate + Farnesylfarnesylgeraniol → 3-Octaprenyl-4-hydroxybenzoate + PPi + H+  (cytosol)
   Genes: sphf:DM480_11345

20. Polyisopentenylpyrolinate:4-hydroxybenzoate nonaprenyltransferase (rxn11643_c), EC 2.5.1.-, 2.5.1.39
   Polyprenyl diphosphate + 4-Hydroxybenzoate ⇌ 4-Hydroxy-3-polyprenylbenzoate + PPi + H+  (cytosol)
   Genes: sphf:DM480_11345

21. 1,4-dihydroxy-2-naphthoyl-CoA hydrolase (rxn25494_c), EC 3.1.2.28
   1,4-Dihydroxy-2-naphthoyl-CoA + H2O → 1-4-Dihydroxy-2-naphthoate + CoA + H+  (cytosol)
   Genes: asu:Asuc_1561 or nar:Saro_2347

Genes: hyr:BSY239_324, snj:A7E77_06320, sud:ST398NM01_0111, rbar:AWN76_000685, nog:GKE62_04695, spzr:G5C33_07015, gru:GCWB2_05170, sde:Sde_0177, tpi:TREPR_2540, sro:Sros_2210, pact:CA264_10595, esj:SJ05684_b55300, stax:MC45_09520, afs:AFR_33070, dat:HRM2_16600, gei:GEI7407_0067, smy:BJP26_03235, snj:A7E77_08345, skr:BRX40_04170, kphy:AOZ06_46915, nsi:A6J88_04270, gog:C1280_12740, stax:MC45_14695, ros:CTJ15_09940, spau:DRN02_013925, sphf:DM480_11345, hja:BST95_18820, kak:Kalk_19945, sphi:TS85_01650, avn:Avin_36680, sphf:DM480_05360, asu:Asuc_1561, nar:Saro_2347